Organism: Nonomuraea rhodomycinica. Proteins placed by automatic annotation (unreviewed entries).

Sub-pathway: L-glutamate from L-proline
Step 1 of 2: proline dehydrogenase (EC 1.5.5.2). Genes: HT134_05640 (A0A7Y6IJZ6), HT134_32395 (A0A7Y6MDS3)
  L-proline + a quinone = (S)-1-pyrroline-5-carboxylate + a quinol + H(+) [RHEA:23784]
Step 2 of 2: L-glutamate gamma-semialdehyde dehydrogenase (EC 1.2.1.88). Genes: pruA (HT134_05645, A0A7Y6MAE5)
  L-glutamate 5-semialdehyde + NAD(+) + H2O = L-glutamate + NADH + 2 H(+) [RHEA:30235]

Pathway: L-proline degradation into L-glutamate (amino-acid degradation) in Nonomuraea rhodomycinica.
